# Cysteine and methionine metabolism - Ehrlichia sp. JZT12
KEGG pathway ehj00270
Organism: Ehrlichia sp. JZT12 (Prokaryotes > Bacteria > Alphaproteobacteria > Ehrlichia)
Derived from the reference map by orthology, which does not show that the pathway is active here.
Class: Metabolism > Amino acid metabolism

Cysteine and methionine are sulfur-containing amino acids. Cysteine is synthesized from serine through different pathways in different organism groups. In bacteria and plants, cysteine is converted from serine (via acetylserine) by transfer of hydrogen sulfide. In animals, methionine-derived homocysteine is used as sulfur source and its condensation product with serine (cystathionine) is converted to cysteine. Cysteine is metabolized to pyruvate in multiple routes. Methionine is an essential amino acid, which animals cannot synthesize. In bacteria and plants, methionine is synthesized from aspartate. S-Adenosylmethionine (SAM), synthesized from methionine and ATP, is a methyl group donor in many important transfer reactions including DNA methylation for regulation of gene expression. SAM may also be used to regenerate methionine in the methionine salvage pathway.

## Reactions
- L-Methionine => S-Adenosyl-L-methionine. Orthophosphate + Diphosphate + S-Adenosyl-L-methionine <=> ATP + L-Methionine + H2O (R00177, EC 2.5.1.6). Catalysed by S-adenosylmethionine synthetase: metK (K6025_00730).
- L-Aspartate => 4-Phospho-L-aspartate. ATP + L-Aspartate <=> ADP + 4-Phospho-L-aspartate (R00480, EC 2.7.2.4). Catalysed by aspartate kinase: K6025_01420.
- 4-Phospho-L-aspartate => L-Aspartate 4-semialdehyde. L-Aspartate 4-semialdehyde + Orthophosphate + NADP+ <=> 4-Phospho-L-aspartate + NADPH + H+ (R02291, EC 1.2.1.11). Catalysed by aspartate-semialdehyde dehydrogenase: K6025_00735.
- (S)-2-Aminobutanoate => gamma-L-Glutamyl-L-2-aminobutyrate. ATP + L-Glutamate + (S)-2-Aminobutanoate <=> ADP + Orthophosphate + gamma-L-Glutamyl-L-2-aminobutyrate (R10993, EC 6.3.2.2). Catalysed by glutamate---cysteine ligase: gshA (K6025_00225).
- 3-Sulfino-L-alanine => 3-Sulfinylpyruvate. 3-Sulfino-L-alanine + 2-Oxoglutarate <=> 3-Sulfinylpyruvate + L-Glutamate (R02619, EC 2.6.1.1). Catalysed by aspartate aminotransferase: K6025_02505.
- L-Cysteine <=> Mercaptopyruvate. L-Cysteine + 2-Oxoglutarate <=> Mercaptopyruvate + Glutamate (R00896, EC 2.6.1.1). Catalysed by aspartate aminotransferase: K6025_02505.
- L-Cysteate <=> 3-Sulfopyruvate. L-Cysteate + 2-Oxoglutarate <=> 3-Sulfopyruvate + L-Glutamate (R02433, EC 2.6.1.1). Catalysed by aspartate aminotransferase: K6025_02505.
- (2R)-3-Sulfolactate <=> 3-Sulfopyruvate. (2R)-3-Sulfolactate + NAD+ <=> 3-Sulfopyruvate + NADH + H+ (R07136, EC 1.1.1.37). Catalysed by malate dehydrogenase: mdh (K6025_03140).
